Organism: Kordia SMS9, genome GCF_003352465.1 (Bacteroidota); 1 of 12 orthologous groups of one pathway present.

- ThiF, Molybdopterin biosynthesis adenylyltransferase (COG0476; EC 2.7.7.80): KORDIASMS9_RS06020 (WP_114901979.1, 251 aa), KORDIASMS9_RS07315 (WP_114902218.1, 222 aa), KORDIASMS9_RS22600 (WP_114905029.1, 412 aa)
Not found in this genome: ModA (COG0725), ModB (COG4149), ModC (COG4148), MoaA (COG2896), MoaC (COG0315), MoaE (COG0314), MoaD (COG1977), MobA (COG0746), MobB (COG1763), MoeA (COG0303), MoaB (COG0521)

Pathway or system: Molybdopterin biosynthesis.
